MapMan bin: RNA processing > pre-RNA splicing > U2-type-intron-specific major spliceosome > U1 small nuclear ribonucleoprotein particle (snRNP) > accessory protein activities > pre-mRNA splicing factor (RBM25)
Species: Oryza sativa Japonica Group
Database: MapMan bin assignment (MapMan store resource 541)
Identifier: 16.1.1.1.5.1
Parent bin: RNA processing > pre-RNA splicing > U2-type-intron-specific major spliceosome > U1 small nuclear ribonucleoprotein particle (snRNP) > accessory protein activities

Genes assigned to this bin (1):
- LOC4345578 (RNA-binding motif protein 25)
